TRNA-queuosine biosynthesis in Dictyobacter aurantiacus

Class: tRNA modification. Proteins placed by automatic annotation (unreviewed entries).

Member: preQ1 synthase (EC 1.7.1.13). Genes: queF (KDAU_63980, A0A401ZQC1)
  7-aminomethyl-7-carbaguanine + 2 NADP(+) = 7-cyano-7-carbaguanine + 2 NADPH + 3 H(+) [RHEA:13409]
Member: tRNA-guanosine(34) preQ1 transglycosylase (EC 2.4.2.29). Genes: tgt (KDAU_17600, A0A401ZC09)
  7-aminomethyl-7-carbaguanine + guanosine(34) in tRNA = 7-aminomethyl-7-carbaguanosine(34) in tRNA + guanine [RHEA:24104]
Member: S-adenosylmethionine:tRNA ribosyltransferase-isomerase (EC 2.4.99.17). Genes: queA (KDAU_22670, A0A401ZE18)
  7-aminomethyl-7-carbaguanosine(34) in tRNA + S-adenosyl-L-methionine = epoxyqueuosine(34) in tRNA + adenine + L-methionine + 2 H(+) [RHEA:32155]
